EMBL GEMs Limnochorda pilosa HC45: Lysine biosynthesis
Organism: Limnochorda pilosa HC45
3 reactions and 2 genes.
The model file names no subsystems; reactions are grouped by the subsystem or pathway that their identifiers have in BiGG, VMH, KEGG or MetaCyc, so a group may be only a fragment of its pathway.

1. L-2,3,4,5-tetrahydrodipicolinate N2-acetyltransferase (THPAT), EC 2.3.1.89
   Acetyl-CoA + H2O + 2,3,4,5-Tetrahydrodipicolinate => Coenzyme A + N-Acetyl-L-2-amino-6-oxopimelate  (cytosol)
   Genes: WP_068138233.1

2. E N-acetyl-L,L-diaminopimelate aminotransferase (ADAPAT), EC 2.6.1.-
   L-Glutamate + N-Acetyl-L-2-amino-6-oxopimelate <=> 2-Oxoglutarate + N6-Acetyl-LL-2,6-diaminoheptanedioate  (cytosol)
   Genes: WP_082725924.1

3. N-acetyl-L,L-diaminopimelate deacetylase (DAPDA), EC 3.5.1.47
   H2O + N6-Acetyl-LL-2,6-diaminoheptanedioate <=> LL-2,6-Diaminoheptanedioate + Acetate  (cytosol)

Genes: WP_082725924.1, WP_068138233.1